Tetrahydrofolate biosynthesis in Hymenobacter actinosclerus

Class: Cofactor biosynthesis. Proteins placed by automatic annotation (unreviewed entries).

Sub-pathway: 2-amino-4-hydroxy-6-hydroxymethyl-7,8-dihydropteridine diphosphate from 7,8-dihydroneopterin triphosphate
Step 3 of 4: dihydroneopterin aldolase (EC 4.1.2.25). Genes: SAMN04487998_0765 (A0A1I0AMQ2)
  7,8-dihydroneopterin = 6-hydroxymethyl-7,8-dihydropterin + glycolaldehyde [RHEA:10540]

Sub-pathway: 5,6,7,8-tetrahydrofolate from 7,8-dihydrofolate
Step 1 of 1: dihydrofolate reductase (EC 1.5.1.3). Genes: SAMN04487998_1020 (A0A1I0BCE5)
  (6S)-5,6,7,8-tetrahydrofolate + NADP(+) = 7,8-dihydrofolate + NADPH + H(+) [RHEA:15009]

Not placed at a step:
Other members. Genes: SAMN04487998_2274 (A0A1I0FH58)
